A KEGG organism pathway
Organism: Salinivirga cyanobacteriivorans (Prokaryotes > Bacteria > Bacteroidota > Salinivirga)
Genes are placed on KEGG's reference pathway by orthology. The organism may not use every step.

Reactions
* L-Tyrosine => L-Tyrosyl-tRNA(Tyr). ATP + L-Tyrosine + tRNA(Tyr) <=> AMP + Diphosphate + L-Tyrosyl-tRNA(Tyr) (R02918, EC 6.1.1.1). Catalysed by tyrosyl-tRNA synthetase: tyrS (L21SP5_01843).
* L-Alanine => L-Alanyl-tRNA. ATP + L-Alanine + tRNA(Ala) <=> AMP + Diphosphate + L-Alanyl-tRNA (R03038, EC 6.1.1.7). Catalysed by alanyl-tRNA synthetase: alaS (L21SP5_03020).
* L-Arginine => L-Arginyl-tRNA(Arg). ATP + L-Arginine + tRNA(Arg) <=> AMP + Diphosphate + L-Arginyl-tRNA(Arg) (R03646, EC 6.1.1.19). Catalysed by arginyl-tRNA synthetase: argS (L21SP5_02902).
* L-Asparagine => L-Asparaginyl-tRNA(Asn). ATP + L-Asparagine + tRNA(Asn) <=> AMP + Diphosphate + L-Asparaginyl-tRNA(Asn) (R03648, EC 6.1.1.22). Catalysed by asparaginyl-tRNA synthetase: asnS (L21SP5_01925).
* L-Cysteine => L-Cysteinyl-tRNA(Cys). ATP + L-Cysteine + tRNA(Cys) <=> AMP + Diphosphate + L-Cysteinyl-tRNA(Cys) (R03650, EC 6.1.1.16). Catalysed by cysteinyl-tRNA synthetase: cysS (L21SP5_01926).
* L-Glutamine => Glutaminyl-tRNA. ATP + L-Glutamine + tRNA(Gln) <=> AMP + Diphosphate + Glutaminyl-tRNA (R03652, EC 6.1.1.18). Catalysed by glutaminyl-tRNA synthetase: glnS (L21SP5_01647).
* Glutaminyl-tRNA => L-Glutamyl-tRNA(Gln). Glutaminyl-tRNA + L-Glutamate + Orthophosphate + ADP <=> L-Glutamyl-tRNA(Gln) + L-Glutamine + ATP + H2O (R03905, EC 6.3.5.7). Catalysed by glutamyl-tRNA(Gln) amidotransferase subunit E: gatB (L21SP5_01863); glutamyl-tRNA(Gln) amidotransferase subunit D: ansA_2 (L21SP5_01864).
* Glycine => Glycyl-tRNA(Gly). ATP + Glycine + tRNA(Gly) <=> AMP + Diphosphate + Glycyl-tRNA(Gly) (R03654, EC 6.1.1.14). Catalysed by glycyl-tRNA synthetase: glyQS (L21SP5_02428).
* L-Histidine => L-Histidyl-tRNA(His). ATP + L-Histidine + tRNA(His) <=> AMP + Diphosphate + L-Histidyl-tRNA(His) (R03655, EC 6.1.1.21). Catalysed by histidyl-tRNA synthetase: hisS (L21SP5_03471).
* L-Isoleucine => L-Isoleucyl-tRNA(Ile). ATP + L-Isoleucine + tRNA(Ile) <=> AMP + Diphosphate + L-Isoleucyl-tRNA(Ile) (R03656, EC 6.1.1.5). Catalysed by isoleucyl-tRNA synthetase: ileS (L21SP5_01729).
* L-Leucine => L-Leucyl-tRNA. ATP + L-Leucine + tRNA(Leu) <=> AMP + Diphosphate + L-Leucyl-tRNA (R03657, EC 6.1.1.4). Catalysed by leucyl-tRNA synthetase: leuS (L21SP5_01383).
* L-Lysine => L-Lysyl-tRNA. ATP + L-Lysine + tRNA(Lys) <=> AMP + Diphosphate + L-Lysyl-tRNA (R03658, EC 6.1.1.6). Catalysed by lysyl-tRNA synthetase, class II: lysS (L21SP5_02668).
* L-Methionine => L-Methionyl-tRNA. ATP + L-Methionine + tRNA(Met) <=> AMP + Diphosphate + L-Methionyl-tRNA (R03659, EC 6.1.1.10). Catalysed by methionyl-tRNA synthetase: metG (L21SP5_01633).
* L-Methionyl-tRNA + 10-Formyltetrahydrofolate <=> Tetrahydrofolate + N-Formylmethionyl-tRNA (R03940, EC 2.1.2.9). Catalysed by methionyl-tRNA formyltransferase: arnA (L21SP5_02151), fmt_1 (L21SP5_00437), fmt_2 (L21SP5_01969).
* L-Phenylalanine => L-Phenylalanyl-tRNA(Phe). ATP + L-Phenylalanine + tRNA(Phe) <=> AMP + Diphosphate + L-Phenylalanyl-tRNA(Phe) (R03660, EC 6.1.1.20). Catalysed by phenylalanyl-tRNA synthetase alpha chain: pheS (L21SP5_02197); phenylalanyl-tRNA synthetase beta chain: pheT (L21SP5_01376).
* L-Proline => L-Prolyl-tRNA(Pro). ATP + L-Proline + tRNA(Pro) <=> AMP + Diphosphate + L-Prolyl-tRNA(Pro) (R03661, EC 6.1.1.15). Catalysed by prolyl-tRNA synthetase: proS (L21SP5_00721).
* L-Serine => L-Seryl-tRNA(Ser). ATP + L-Serine + tRNA(Ser) <=> AMP + Diphosphate + L-Seryl-tRNA(Ser) (R03662, EC 6.1.1.11). Catalysed by seryl-tRNA synthetase: serS (L21SP5_02358).
* L-Threonine => L-Threonyl-tRNA(Thr). ATP + L-Threonine + tRNA(Thr) <=> AMP + Diphosphate + L-Threonyl-tRNA(Thr) (R03663, EC 6.1.1.3). Catalysed by threonyl-tRNA synthetase: thrS_2 (L21SP5_03735).
* L-Tryptophan => L-Tryptophanyl-tRNA(Trp). ATP + L-Tryptophan + tRNA(Trp) <=> AMP + Diphosphate + L-Tryptophanyl-tRNA(Trp) (R03664, EC 6.1.1.2). Catalysed by tryptophanyl-tRNA synthetase: trpS (L21SP5_02259).
* L-Valine => L-Valyl-tRNA(Val). ATP + L-Valine + tRNA(Val) <=> AMP + Diphosphate + L-Valyl-tRNA(Val) (R03665, EC 6.1.1.9). Catalysed by valyl-tRNA synthetase: valS (L21SP5_01462).
* L-Aspartate => L-Aspartyl-tRNA(Asp). tRNA(Asp) + L-Aspartate + ATP <=> L-Aspartyl-tRNA(Asp) + Diphosphate + AMP (R05577, EC 6.1.1.12). Catalysed by aspartyl-tRNA synthetase: aspS (L21SP5_01658).
* L-Glutamate => L-Glutamyl-tRNA(Glu). tRNA(Glu) + L-Glutamate + ATP <=> L-Glutamyl-tRNA(Glu) + Diphosphate + AMP (R05578, EC 6.1.1.17). Catalysed by glutamyl-tRNA synthetase: gltX1 (L21SP5_02443).
* L-Serine => L-Seryl-tRNA(Sec). ATP + L-Serine + tRNA(Sec) <=> AMP + Diphosphate + L-Seryl-tRNA(Sec) (R08218, EC 6.1.1.11). Catalysed by seryl-tRNA synthetase: serS.

Other genes on the map
* L21SP5_02109: tRNA-Ala [K14218]
* L21SP5_02050: tRNA-Ala [K14218]
* L21SP5_00857: tRNA-Arg [K14219]
* L21SP5_00885: tRNA-Arg [K14219]
* L21SP5_01884: tRNA-Arg [K14219]
* L21SP5_02801: tRNA-Arg [K14219]
* L21SP5_00586: tRNA-Arg [K14219]
* L21SP5_01591: tRNA-Asn [K14220]
* L21SP5_03401: tRNA-Asp [K14221]
* L21SP5_03402: tRNA-Asp [K14221]
* L21SP5_02279: tRNA-Cys [K14222]
* L21SP5_02052: tRNA-Gln [K14223]
* L21SP5_01480: tRNA-Glu [K14224]
* L21SP5_01482: tRNA-Glu [K14224]
* L21SP5_00604: tRNA-Gly [K14225]
* L21SP5_00602: tRNA-Gly [K14225]
* L21SP5_01113: tRNA-Gly [K14225]
* L21SP5_02385: tRNA-Gly [K14225]
* L21SP5_01845: tRNA-His [K14226]
* L21SP5_03091: tRNA-Ile [K14227]
* L21SP5_01176: tRNA-Ile [K14227]
* L21SP5_02386: tRNA-Leu [K14228]
* L21SP5_03515: tRNA-Ser [K14228]
* L21SP5_01049: tRNA-Leu [K14228]
* L21SP5_02432: tRNA-Leu [K14228]
* L21SP5_03514: tRNA-Leu [K14228]
* L21SP5_03516: tRNA-Lys [K14229]
* L21SP5_03899: tRNA-Lys [K14229]
* L21SP5_02403: tRNA-Met [K14230]
* L21SP5_03283: tRNA-Met [K14230]
* L21SP5_02354: tRNA-Met [K14230]
* L21SP5_01796: tRNA-Phe [K14231]
* L21SP5_00289: tRNA-Pro [K14232]
* L21SP5_00761: tRNA-Pro [K14232]
* L21SP5_01605: tRNA-Pro [K14232]
* L21SP5_01536: tRNA-Ser [K14233]
* L21SP5_01604: tRNA-Ser [K14233]
* L21SP5_03729: tRNA-Ser [K14233]
* L21SP5_01115: tRNA-Thr [K14234]
* L21SP5_01243: tRNA-Thr [K14234]
* L21SP5_01112: tRNA-Thr [K14234]
* L21SP5_01110: tRNA-Trp [K14235]
* L21SP5_01114: tRNA-Tyr [K14236]
* L21SP5_00603: tRNA-Tyr [K14236]
* L21SP5_00917: tRNA-Val [K14237]
* L21SP5_03222: tRNA-Val [K14237]

This pathway is Aminoacyl-tRNA biosynthesis - Salinivirga cyanobacteriivorans.
KEGG pathway blq00970
Class: Genetic Information Processing > Translation
